Carbohydrate-active enzymes of one genome, by CAZy family (locus or protein name [GenBank protein]).
Glycoside Hydrolases (GH) in 59 proteins; GlycosylTransferases (GT) in 53 proteins; Polysaccharide Lyases (PL) in 1 proteins; Carbohydrate Esterases (CE) in 5 proteins; Carbohydrate-Binding Modules (CBM) in 15 proteins

GH2
  PYS58_23190 [WET49425.1]
GH3
  PYS58_18745 [WET48594.1]
  PYS58_06775 [WET50832.1]
  PYS58_07580 [WET50988.1]
  PYS58_05960 (BglX) [WET50674.1]
  PYS58_01720 [WET49851.1]
GH5+CBM13
  PYS58_06740 [WET50825.1]
GH5+CBM6
  PYS58_05820 [WET50647.1]
GH10
  PYS58_06715 [WET50820.1]
GH13
  PYS58_12865 [WET47477.1]
  PYS58_11520 [WET51749.1]
  PYS58_00135 [WET49549.1]
  PYS58_09295 [WET51322.1]
GH16
  PYS58_01725 [WET49852.1]
GH18
  PYS58_17080 [WET48279.1]
  PYS58_17085 [WET48280.1]
GH18+CE4+GT2
  PYS58_21985 [WET49191.1]
GH19
  PYS58_19695 [WET48770.1]
  PYS58_22150 [WET49223.1]
GH20
  PYS58_23120 [WET49411.1]
GH23
  PYS58_21185 [WET49047.1]
GH25
  PYS58_12040 [WET47317.1]
GH27
  PYS58_06810 (fragment) [WET50839.1]
GH29
  PYS58_01480 [WET49805.1]
GH30
  PYS58_06780 [WET50833.1]
  PYS58_01730 [WET49853.1]
  PYS58_01715 [WET49850.1]
GH31
  PYS58_06825 [WET50842.1]
GH37
  PYS58_11805 [WET51806.1]
GH43
  PYS58_18455 [WET48543.1]
  PYS58_06710 [WET50819.1]
GH43+CBM6
  PYS58_06820 [WET50841.1]
  PYS58_06805 [WET50838.1]
  PYS58_06800 [WET50837.1]
GH43+CBM91
  PYS58_06840 (fragment) [WET50844.1]
  PYS58_06845 [WET50845.1]
GH51
  PYS58_06770 [WET50831.1]
GH67
  PYS58_06705 [WET50818.1]
GH73+CBM50+CBM50
  PYS58_09380 [WET51339.1]
GH92
  PYS58_17095 [WET48282.1]
  PYS58_18800 [WET48605.1]
  PYS58_17070 [WET48277.1]
GH97
  PYS58_06795 [WET50836.1]
  PYS58_00100 [WET49542.1]
GH99
  PYS58_13285 [WET47551.1]
GH109
  PYS58_07435 [WET50959.1]
GH115
  PYS58_06785 [WET50834.1]
GH125
  PYS58_17075 [WET48278.1]
GH130
  PYS58_17065 [WET48276.1]
GH144
  PYS58_05970 [WET50676.1]
GH146
  PYS58_06730 [WET50823.1]
GH171
  PYS58_09195 [WET51302.1]
GHnc
  PYS58_18580 [WET48566.1]
  PYS58_20260 [WET48868.1]
  PYS58_22280 [WET49248.1]
GT1
  PYS58_18525 [WET48556.1]
GT1+GT1
  PYS58_07920 [WET51055.1]
GT2
  PYS58_13620 [WET47617.1]
  PYS58_17540 [WET48370.1]
  PYS58_17505 [WET48363.1]
  PYS58_17545 [WET48371.1]
  PYS58_17155 [WET48293.1]
  PYS58_17650 [WET48392.1]
  PYS58_17590 [WET48380.1]
  PYS58_14210 [WET47729.1]
  PYS58_13625 [WET47618.1]
  PYS58_17530 [WET48368.1]
  PYS58_13460 [WET47585.1]
  PYS58_17580 [WET48378.1]
  PYS58_17535 [WET48369.1]
  PYS58_17555 [WET48373.1]
  PYS58_17595 [WET48381.1]
  PYS58_15965 [WET48063.1]
  PYS58_17630 [WET48388.1]
  PYS58_14040 [WET47695.1]
  PYS58_04155 [WET50327.1]
  PYS58_20785 [WET51893.1]
  PYS58_10340 [WET51526.1]
  PYS58_22780 [WET49345.1]
  PYS58_02635 [WET50029.1]
  PYS58_21470 [WET49090.1]
  PYS58_04580 [WET50408.1]
GT4
  PYS58_15950 [WET48060.1]
  PYS58_14585 [WET47803.1]
  PYS58_18740 (BshA) [WET48593.1]
  PYS58_17500 [WET48362.1]
  PYS58_13610 [WET47615.1]
  PYS58_17480 [WET48358.1]
  PYS58_02645 [WET50031.1]
  PYS58_04970 [WET50486.1]
  PYS58_10335 [WET51525.1]
  PYS58_10325 [WET51523.1]
GT5
  PYS58_20420 (fragment) [WET48897.1]
  PYS58_04620 [WET50416.1]
GT14
  PYS58_07850 [WET51041.1]
GT19
  PYS58_13290 (LpxB) [WET47552.1]
GT28
  PYS58_15320 (MurG) [WET47941.1]
GT30
  PYS58_13470 [WET47587.1]
GT35
  PYS58_20355 (GlgP) [WET48887.1]
GT51
  PYS58_16765 [WET48216.1]
  PYS58_06190 (MtgA) [WET50720.1]
GT89
  PYS58_02750 [WET50051.1]
GT119
  PYS58_15315 [WET47940.1]
  PYS58_16845 (RodA) [WET48232.1]
GT122
  PYS58_14075 [WET47702.1]
  PYS58_10350 [WET51528.1]
GTnc
  PYS58_08680 [WET51204.1]
PL7
  PYS58_04745 [WET50441.1]
CE4
  PYS58_14185 [WET47724.1]
CE11
  PYS58_10230 [WET51504.1]
CE14
  PYS58_13405 (Bshb1) [WET47574.1]
CE20
  PYS58_06725 [WET50822.1]
CBM20+CBM20+GH77
  PYS58_18670 [WET48579.1]
CBM48+GH13
  PYS58_04625 (GlgB) [WET50417.1]
CBM50+CBM50+CBM50
  PYS58_17725 [WET48407.1]
CBM51+GH27
  PYS58_06815 (fragment) [WET50840.1]
CBM91
  PYS58_06835 (fragment) [WET51854.1]
CBM98+CBM48+GH13
  PYS58_14800 [WET47845.1]

Together, these records describe Chryseobacterium indologenes Ery-6B.